# TMEM242
Organism: Homo sapiens
Evidence: text mining, prediction, high-throughput screens or automatic expansion of pathway diagrams; not curated as such by hand
Identifier: Q9NWH2
Protein name: Transmembrane protein 242

Text-mined or predicted regulation:
Transcription factors without a cited paper, each regulates transcription of TMEM242: CTCF [ARACNe-GTEx, PAZAR, DoRothEA confidence D]; E2F1, EGR1, ETS1, FOS, GATA2, HNF4A, RUNX1, STAT1, VDR [PAZAR, DoRothEA confidence D]; ZNF263 [ENCODE-proximal, PAZAR, DoRothEA confidence D]